A KEGG organism pathway
Organism: Anatilimnocola aggregata (Prokaryotes > Bacteria > Planctomycetota > Anatilimnocola)
The steps and any description are KEGG's general ones. This genome's genes are matched to them by orthology.

Reactions:
  3-Chloro-2-methyldienelactone => 3-Chloro-2-methylmaleylacetate. 3-Chloro-2-methyldienelactone + H2O <=> 3-Chloro-2-methylmaleylacetate (R09220, EC 3.1.1.45). Catalysed by carboxymethylenebutenolidase: clcD (ETAA8_35410).
  2-Chloro-5-methyl-cis-dienelactone => 2-Chloro-5-methylmaleylacetate. 2-Chloro-5-methyl-cis-dienelactone + H2O <=> 2-Chloro-5-methylmaleylacetate (R09222, EC 3.1.1.45). Catalysed by carboxymethylenebutenolidase: clcD.

This pathway is Toluene degradation - Anatilimnocola aggregata.
KEGG pathway aagg00623
Class: Metabolism > Xenobiotics biodegradation and metabolism
